Organism: Cepphus grylle. Proteins placed by automatic annotation (unreviewed entries).

Sub-pathway: D-fructose 6-phosphate from N-acetylneuraminate
Step 4 of 5: N-acetylglucosamine-6-phosphate deacetylase (EC 3.5.1.25). Genes: Amdhd2 (CEPGRY_R13417, A0A7L3RYH0)
  N-acetyl-D-glucosamine 6-phosphate + H2O = D-glucosamine 6-phosphate + acetate [RHEA:22936]

Pathway: N-acetylneuraminate degradation (amino-sugar metabolism) in Cepphus grylle.
